Organism: Rickettsia akari str. Hartford. Proteins placed by automatic annotation (unreviewed entries).

Sub-pathway: 5-aminolevulinate from glycine
Step 1 of 1: 5-aminolevulinate synthase (EC 2.3.1.37). Genes: A1C_06520 (A8GQ52)
  succinyl-CoA + glycine + H(+) = 5-aminolevulinate + CO2 + CoA [RHEA:12921]

Sub-pathway: coproporphyrinogen-III from 5-aminolevulinate
Step 1 of 4: porphobilinogen synthase (EC 4.2.1.24). Genes: A1C_03995 (A8GNU7)
  2 5-aminolevulinate = porphobilinogen + 2 H2O + H(+) [RHEA:24064]

Sub-pathway: protoporphyrin-IX from protoporphyrinogen-IX
Step 1 of 1. Genes: A1C_06870 (A8GQB9)
  protoporphyrinogen IX + 3 A = protoporphyrin IX + 3 AH2 [RHEA:62000]

Pathway: protoporphyrin-IX biosynthesis (porphyrin-containing compound metabolism) in Rickettsia akari str. Hartford.
